Plastid glycolysis

Organism: Arachis hypogaea
Source: Plant Reactome R-AHY-1119424; GO: glycolytic process (GO:0006096)

Inferred computationally, by protein orthology, from the curated rice pathway; names of forms and residue numbers follow that pathway's proteins.

Parent pathway: Carbohydrate metabolism

Steps, following the curated links (steps without a link are placed after those that make their inputs):

Step 1. dihydroxyacetone phosphate <=> D-glyceraldehyde 3-phosphate [plastid]
DHAP → GA3P
Compartment: plastid stroma
Catalyst: Homologues of triosephosphate isomerase (LOC_OS09G36450.1), triose-phosphate isomerase activity (EC 5.3.1.1)
Where:
  DHAP = glycerone phosphate(2-)
  GA3P = D-glyceraldehyde 3-phosphate(2-)
  Homologues of triosephosphate isomerase (LOC_OS09G36450.1) = any of LOC112696599, LOC112754293
Followed by: step 2

Step 2. D-glyceraldehyde 3-phosphate + NADP+ + orthophosphate <=> 1,3-bisphospho-D-glycerate + NADPH + H+ [plastid]
GA3P + NADP+ + Pi → 1,3-Bisphospho-D-glycerate + NADPH + H+
Compartment: plastid stroma
Catalyst: GAPDH complex, glyceraldehyde-3-phosphate dehydrogenase (NADP+) (phosphorylating) activity (EC 1.2.1.13)
Where:
  1,3-Bisphospho-D-glycerate = 3-phosphonato-D-glyceroyl phosphate(4-)
  GAPDH complex = complex of 2 Homologues of GAPA (LOC_OS04G38600.1), 2 Homologues of GAPB (LOC_Os03g03720)
  Homologues of GAPA (LOC_OS04G38600.1) = any of LOC112754934, LOC112697048
  Homologues of GAPB (LOC_Os03g03720) = any of arahy.Tifrunner.gnm2.ann2.Ah14g249900, arahy.Tifrunner.gnm2.ann2.Ah13g364500, arahy.Tifrunner.gnm2.ann2.Ah17g345000, LOC112705728, arahy.Tifrunner.gnm2.ann2.Ah20g264000, arahy.Tifrunner.gnm2.ann2.Ah20g274300, arahy.Tifrunner.gnm2.ann2.Ah11g274000, LOC112764375, arahy.Tifrunner.gnm2.ann2.Ah13g364400

Step 3. alpha-D-glucose + ATP => alpha-D-glucose 6-phosphate + ADP [plastid]
Glc + ATP → Glc6P + ADP
Compartment: plastid stroma
Catalyst: Homologues of HXK4, hexokinase activity (EC 2.7.1.1)
Where:
  Glc = alpha-D-glucose
  Glc6P = alpha-D-glucose 6-phosphate(2-)
  Homologues of HXK4 = any of LOC112758198, LOC112696377

Participating genes (15): LOC112696377, LOC112696599, LOC112697048, LOC112705728, LOC112754293, LOC112754934, LOC112758198, LOC112764375, arahy.Tifrunner.gnm2.ann2.Ah11g274000, arahy.Tifrunner.gnm2.ann2.Ah13g364400, arahy.Tifrunner.gnm2.ann2.Ah13g364500, arahy.Tifrunner.gnm2.ann2.Ah14g249900, arahy.Tifrunner.gnm2.ann2.Ah17g345000, arahy.Tifrunner.gnm2.ann2.Ah20g264000, arahy.Tifrunner.gnm2.ann2.Ah20g274300